Regulon: LOC101503872 targets
Species: Cicer arietinum
Database: PlantRegMap
Product: ABSCISIC ACID-INSENSITIVE 5-like protein 5
Method: promoter scan with the factor's binding motif, no further support

Genes with the motif in their promoter (205):
LOC101488333, LOC101488435, LOC101488583, LOC101489438, LOC101489696, LOC101489803, LOC101489846, LOC101489924, LOC101490280, LOC101490451, LOC101490524, LOC101490596, LOC101490647, LOC101490838, LOC101490977, LOC101491013, LOC101491059, LOC101491234, LOC101491250, LOC101491449, LOC101491470, LOC101491565, LOC101491567, LOC101491637, LOC101491699,
LOC101491788, LOC101492007, LOC101492014, LOC101492350, LOC101492444, LOC101492490, LOC101492760, LOC101492870, LOC101492957, LOC101493170, LOC101493191, LOC101493338, LOC101493523, LOC101493642, LOC101493908, LOC101494316, LOC101494467, LOC101494666, LOC101494871, LOC101495079, LOC101495249, LOC101495294, LOC101495456, LOC101495756, LOC101495779,
LOC101496149, LOC101496587, LOC101496663, LOC101496837, LOC101496876, LOC101496910, LOC101497009, LOC101497226, LOC101497267, LOC101497560, LOC101497641, LOC101497730, LOC101497782, LOC101497877, LOC101497920, LOC101498077, LOC101498104, LOC101498123, LOC101498438, LOC101498502, LOC101498598, LOC101498603, LOC101498706, LOC101499028, LOC101499043,
LOC101499140, LOC101499196, LOC101499339, LOC101499411, LOC101499459, LOC101499567, LOC101499659, LOC101499706, LOC101499708, LOC101499842, LOC101499953, LOC101500120, LOC101500277, LOC101500545, LOC101500578, LOC101500751, LOC101500758, LOC101500874, LOC101501379, LOC101501665, LOC101501764, LOC101501864, LOC101502248, LOC101502318, LOC101502456,
LOC101502457, LOC101502546, LOC101502773, LOC101502998, LOC101503182, LOC101503285, LOC101503652, LOC101504007, LOC101504101, LOC101504182, LOC101504231, LOC101504359, LOC101504387, LOC101504512, LOC101504687, LOC101504998, LOC101505058, LOC101505094, LOC101505503, LOC101505632, LOC101505647, LOC101505704, LOC101505746, LOC101506133, LOC101506148,
LOC101506417, LOC101506510, LOC101506547, LOC101506682, LOC101506893, LOC101506999, LOC101507333, LOC101507427, LOC101507720, LOC101507733, LOC101507744, LOC101507779, LOC101508165, LOC101508522, LOC101508543, LOC101508599, LOC101508777, LOC101508883, LOC101508901, LOC101508982, LOC101509193, LOC101509207, LOC101509328, LOC101509384, LOC101509410,
LOC101509424, LOC101509443, LOC101509597, LOC101509645, LOC101509804, LOC101509925, LOC101509951, LOC101510093, LOC101510103, LOC101510300, LOC101510486, LOC101510684, LOC101511289, LOC101511468, LOC101511615, LOC101511699, LOC101511755, LOC101511788, LOC101511833, LOC101511847, LOC101511913, LOC101511971, LOC101512156, LOC101512440, LOC101512454,
LOC101512547, LOC101512552, LOC101512652, LOC101512708, LOC101512902, LOC101513255, LOC101513261, LOC101513284, LOC101513346, LOC101513745, LOC101513805, LOC101514391, LOC101514753, LOC101514892, LOC101515165, LOC101515453, LOC101515516, LOC101515651, LOC105851241, LOC105851701, LOC105851866, LOC105851879, LOC105851980, LOC105852285, LOC105852377,
LOC105852518, LOC105852538, TRNAD-GUC, TRNAM-CAU, TRNAY-GUA
